# RAMP2
Organism: Sus scrofa

Ligands in cell-cell communication lists:
- ADM (Pro-adrenomedullin): listed by ConnectomeDB2025; inferred from the human pair; PMID 10342881, 12565884, 15692146, 30139742, 9620797
- ADM2: listed by ConnectomeDB2025; inferred from the human pair; PMID 30139742